Organism: Muntiacus reevesi. Proteins placed by automatic annotation (unreviewed entries).

Sub-pathway: L-methionine from S-methyl-5-thio-alpha-D-ribose 1-phosphate
Step 1 of 6: S-methyl-5-thioribose-1-phosphate isomerase (EC 5.3.1.23). Genes: MRI1 (FD755_001235, A0A5J5N3U1)
  5-(methylsulfanyl)-alpha-D-ribose 1-phosphate = 5-(methylsulfanyl)-D-ribulose 1-phosphate [RHEA:19989]
Step 5 of 6: acireductone dioxygenase (Fe(2+)-requiring) (EC 1.13.11.54); acireductone dioxygenase (Ni(2+)-requiring) (EC 1.13.11.53). Genes: ADI1 (FD755_023764, A0A5N3VWU4)
  1,2-dihydroxy-5-(methylsulfanyl)pent-1-en-3-one + O2 = 4-methylsulfanyl-2-oxobutanoate + formate + 2 H(+) [RHEA:24504]
  1,2-dihydroxy-5-(methylsulfanyl)pent-1-en-3-one + O2 = 3-(methylsulfanyl)propanoate + CO + formate + 2 H(+) [RHEA:14161]

Pathway: L-methionine biosynthesis via salvage pathway (amino-acid biosynthesis) in Muntiacus reevesi.
